Protein modification > phosphorylation > protein kinase (Aurora)
Saccharum spontaneum, MapMan bin assignment (PLAZA 5.0)

Identifier: 18.4.7
Parent bin: Protein modification > phosphorylation

Genes assigned to this bin (9):
Sspon.04G0008380-3D, Sspon.03G0036690-2C, Sspon.03G0036690-1B, Sspon.07G0014670-3D, Sspon.07G0014670-1A, Sspon.01G0028790-1A, Sspon.01G0028790-1P, Sspon.04G0008330-2C, Sspon.04G0008330-1A
